Purine nucleoside salvage in Brevibacterium jeotgali

Class: Purine metabolism. Proteins placed by automatic annotation (unreviewed entries).

Member: purine-nucleoside phosphorylase (EC 2.4.2.1). Genes: BJEO58_01817 (A0A2H1L768)
  a purine 2'-deoxy-D-ribonucleoside + phosphate = a purine nucleobase + 2-deoxy-alpha-D-ribose 1-phosphate [RHEA:36431]
